A KEGG organism pathway
Organism: Trichoderma asperellum (Eukaryotes > Fungi > Ascomycetes > Sordariomycetes)
Genes are placed on KEGG's reference pathway by orthology. The organism may not use every step.

[Reaction sequence 1]
Step 1: Acetyl-[acyl-carrier protein] + Malonyl-[acyl-carrier protein] => Acetoacetyl-[acp]. Acetyl-[acyl-carrier protein] + Malonyl-[acyl-carrier protein] <=> Acetoacetyl-[acp] + CO2 + Acyl-carrier protein (R04355, EC 2.3.1.179, 2.3.1.86). Catalysed by fatty acid synthase subunit alpha, fungi type: TrAFT101_011931 (36611007), FAS2 (36615888); 3-oxoacyl-[acyl-carrier-protein] synthase II: TrAFT101_004110 (36607318).
Step 2: Acetoacetyl-[acp] <=> (3R)-3-Hydroxybutanoyl-[acyl-carrier protein]. (3R)-3-Hydroxybutanoyl-[acyl-carrier protein] + NADP+ <=> Acetoacetyl-[acp] + NADPH + H+ (R04533, EC 1.1.1.100, 2.3.1.86). Catalysed by 3-oxoacyl-[acyl-carrier protein] reductase: TrAFT101_011249 (36610487), TrAFT101_009488 (36614864), TrAFT101_007963 (36615163), TrAFT101_002221 (36617993), TrAFT101_011389 (90967279); fatty acid synthase subunit alpha, fungi type: TrAFT101_011931, FAS2.
Step 3: (3R)-3-Hydroxybutanoyl-[acyl-carrier protein] <=> But-2-enoyl-[acyl-carrier protein]. (3R)-3-Hydroxybutanoyl-[acyl-carrier protein] <=> But-2-enoyl-[acyl-carrier protein] + H2O (R04428, EC 2.3.1.86). Catalysed by fatty acid synthase subunit beta, fungi type: TrAFT101_001274 (36607541), TrAFT101_011930 (90967355).
Step 4: But-2-enoyl-[acyl-carrier protein] <=> Butyryl-[acp]. Butyryl-[acp] + NADP+ <=> But-2-enoyl-[acyl-carrier protein] + NADPH + H+ (R04430, EC 2.3.1.86, 1.3.1.-). Catalysed by fatty acid synthase subunit beta, fungi type: TrAFT101_001274, TrAFT101_011930; mitochondrial enoyl-[acyl-carrier protein] reductase / trans-2-enoyl-CoA reductase: TrAFT101_010169 (36608429).
Step 5: Butyryl-[acp] + Malonyl-[acyl-carrier protein] => 3-Oxohexanoyl-[acp]. Butyryl-[acp] + Malonyl-[acyl-carrier protein] <=> 3-Oxohexanoyl-[acp] + CO2 + Acyl-carrier protein (R04952, EC 2.3.1.179, 2.3.1.86). Catalysed by fatty acid synthase subunit alpha, fungi type: TrAFT101_011931, FAS2; 3-oxoacyl-[acyl-carrier-protein] synthase II: TrAFT101_004110.
Step 6: 3-Oxohexanoyl-[acp] <=> (3R)-3-Hydroxyhexanoyl-[acyl-carrier protein]. (3R)-3-Hydroxyhexanoyl-[acyl-carrier protein] + NADP+ <=> 3-Oxohexanoyl-[acp] + NADPH + H+ (R04953, EC 1.1.1.100, 2.3.1.86). Catalysed by 3-oxoacyl-[acyl-carrier protein] reductase: TrAFT101_011249, TrAFT101_009488, TrAFT101_007963, TrAFT101_002221, TrAFT101_011389; fatty acid synthase subunit alpha, fungi type: TrAFT101_011931, FAS2.
Step 7: (3R)-3-Hydroxyhexanoyl-[acyl-carrier protein] <=> trans-Hex-2-enoyl-[acp]. (3R)-3-Hydroxyhexanoyl-[acyl-carrier protein] <=> trans-Hex-2-enoyl-[acp] + H2O (R04954, EC 2.3.1.86). Catalysed by fatty acid synthase subunit beta, fungi type: TrAFT101_001274, TrAFT101_011930.
Step 8: trans-Hex-2-enoyl-[acp] <=> Hexanoyl-[acp]. Hexanoyl-[acp] + NADP+ <=> trans-Hex-2-enoyl-[acp] + NADPH + H+ (R04956, EC 2.3.1.86, 1.3.1.-). Catalysed by fatty acid synthase subunit beta, fungi type: TrAFT101_001274, TrAFT101_011930; mitochondrial enoyl-[acyl-carrier protein] reductase / trans-2-enoyl-CoA reductase: TrAFT101_010169.
Step 9: Hexanoyl-[acp] + Malonyl-[acyl-carrier protein] => 3-Oxooctanoyl-[acp]. Hexanoyl-[acp] + Malonyl-[acyl-carrier protein] <=> 3-Oxooctanoyl-[acp] + CO2 + Acyl-carrier protein (R04957, EC 2.3.1.179, 2.3.1.86). Catalysed by fatty acid synthase subunit alpha, fungi type: TrAFT101_011931, FAS2; 3-oxoacyl-[acyl-carrier-protein] synthase II: TrAFT101_004110.
Step 10: 3-Oxooctanoyl-[acp] <=> (3R)-3-Hydroxyoctanoyl-[acyl-carrier protein]. (3R)-3-Hydroxyoctanoyl-[acyl-carrier protein] + NADP+ <=> 3-Oxooctanoyl-[acp] + NADPH + H+ (R04536, EC 1.1.1.100, 2.3.1.86). Catalysed by 3-oxoacyl-[acyl-carrier protein] reductase: TrAFT101_011249, TrAFT101_009488, TrAFT101_007963, TrAFT101_002221, TrAFT101_011389; fatty acid synthase subunit alpha, fungi type: TrAFT101_011931, FAS2.
Step 11: (3R)-3-Hydroxyoctanoyl-[acyl-carrier protein] <=> trans-Oct-2-enoyl-[acp]. (3R)-3-Hydroxyoctanoyl-[acyl-carrier protein] <=> trans-Oct-2-enoyl-[acp] + H2O (R04537, EC 2.3.1.86). Catalysed by fatty acid synthase subunit beta, fungi type: TrAFT101_001274, TrAFT101_011930.
Step 12: trans-Oct-2-enoyl-[acp] <=> Octanoyl-[acp]. Octanoyl-[acp] + NADP+ <=> trans-Oct-2-enoyl-[acp] + NADPH + H+ (R04959, EC 2.3.1.86, 1.3.1.-). Catalysed by fatty acid synthase subunit beta, fungi type: TrAFT101_001274, TrAFT101_011930; mitochondrial enoyl-[acyl-carrier protein] reductase / trans-2-enoyl-CoA reductase: TrAFT101_010169.
Step 13: Octanoyl-[acp] + Malonyl-[acyl-carrier protein] => 3-Oxodecanoyl-[acp]. Octanoyl-[acp] + Malonyl-[acyl-carrier protein] <=> 3-Oxodecanoyl-[acp] + CO2 + Acyl-carrier protein (R04960, EC 2.3.1.179, 2.3.1.86). Catalysed by fatty acid synthase subunit alpha, fungi type: TrAFT101_011931, FAS2; 3-oxoacyl-[acyl-carrier-protein] synthase II: TrAFT101_004110.
Step 14: 3-Oxodecanoyl-[acp] <=> (3R)-3-Hydroxydecanoyl-[acyl-carrier protein]. (3R)-3-Hydroxydecanoyl-[acyl-carrier protein] + NADP+ <=> 3-Oxodecanoyl-[acp] + NADPH (R04534, EC 1.1.1.100, 2.3.1.86). Catalysed by 3-oxoacyl-[acyl-carrier protein] reductase: TrAFT101_011249, TrAFT101_009488, TrAFT101_007963, TrAFT101_002221, TrAFT101_011389; fatty acid synthase subunit alpha, fungi type: TrAFT101_011931, FAS2.
Step 15: (3R)-3-Hydroxydecanoyl-[acyl-carrier protein] <=> trans-Dec-2-enoyl-[acp]. (3R)-3-Hydroxydecanoyl-[acyl-carrier protein] <=> trans-Dec-2-enoyl-[acp] + H2O (R04535, EC 2.3.1.86). Catalysed by fatty acid synthase subunit beta, fungi type: TrAFT101_001274, TrAFT101_011930.
Step 16: trans-Dec-2-enoyl-[acp] <=> Decanoyl-[acp]. Decanoyl-[acp] + NADP+ <=> trans-Dec-2-enoyl-[acp] + NADPH + H+ (R04962, EC 2.3.1.86, 1.3.1.-). Catalysed by fatty acid synthase subunit beta, fungi type: TrAFT101_001274, TrAFT101_011930; mitochondrial enoyl-[acyl-carrier protein] reductase / trans-2-enoyl-CoA reductase: TrAFT101_010169.
Step 17: Decanoyl-[acp] + Malonyl-[acyl-carrier protein] => 3-Oxododecanoyl-[acp]. Decanoyl-[acp] + Malonyl-[acyl-carrier protein] <=> 3-Oxododecanoyl-[acp] + CO2 + Acyl-carrier protein (R04963, EC 2.3.1.179, 2.3.1.86). Catalysed by fatty acid synthase subunit alpha, fungi type: TrAFT101_011931, FAS2; 3-oxoacyl-[acyl-carrier-protein] synthase II: TrAFT101_004110.
Step 18: 3-Oxododecanoyl-[acp] <=> (3R)-3-Hydroxydodecanoyl-[acyl-carrier protein]. (3R)-3-Hydroxydodecanoyl-[acyl-carrier protein] + NADP+ <=> 3-Oxododecanoyl-[acp] + NADPH + H+ (R04964, EC 1.1.1.100, 2.3.1.86). Catalysed by 3-oxoacyl-[acyl-carrier protein] reductase: TrAFT101_011249, TrAFT101_009488, TrAFT101_007963, TrAFT101_002221, TrAFT101_011389; fatty acid synthase subunit alpha, fungi type: TrAFT101_011931, FAS2.
Step 19: (3R)-3-Hydroxydodecanoyl-[acyl-carrier protein] <=> trans-Dodec-2-enoyl-[acp]. (3R)-3-Hydroxydodecanoyl-[acyl-carrier protein] <=> trans-Dodec-2-enoyl-[acp] + H2O (R04965, EC 2.3.1.86). Catalysed by fatty acid synthase subunit beta, fungi type: TrAFT101_001274, TrAFT101_011930.
Step 20: trans-Dodec-2-enoyl-[acp] <=> Dodecanoyl-[acyl-carrier protein]. Dodecanoyl-[acyl-carrier protein] + NADP+ <=> trans-Dodec-2-enoyl-[acp] + NADPH + H+ (R04725, EC 2.3.1.86, 1.3.1.-). Catalysed by fatty acid synthase subunit beta, fungi type: TrAFT101_001274, TrAFT101_011930; mitochondrial enoyl-[acyl-carrier protein] reductase / trans-2-enoyl-CoA reductase: TrAFT101_010169.
Step 21: Dodecanoyl-[acyl-carrier protein] + Malonyl-[acyl-carrier protein] => 3-Oxotetradecanoyl-[acp]. Dodecanoyl-[acyl-carrier protein] + Malonyl-[acyl-carrier protein] <=> 3-Oxotetradecanoyl-[acp] + CO2 + Acyl-carrier protein (R04726, EC 2.3.1.179, 2.3.1.86). Catalysed by fatty acid synthase subunit alpha, fungi type: TrAFT101_011931, FAS2; 3-oxoacyl-[acyl-carrier-protein] synthase II: TrAFT101_004110.
Step 22: 3-Oxotetradecanoyl-[acp] <=> (3R)-3-Hydroxytetradecanoyl-[acyl-carrier protein]. (3R)-3-Hydroxytetradecanoyl-[acyl-carrier protein] + NADP+ <=> 3-Oxotetradecanoyl-[acp] + NADPH + H+ (R04566, EC 1.1.1.100, 2.3.1.86). Catalysed by 3-oxoacyl-[acyl-carrier protein] reductase: TrAFT101_011249, TrAFT101_009488, TrAFT101_007963, TrAFT101_002221, TrAFT101_011389; fatty acid synthase subunit alpha, fungi type: TrAFT101_011931, FAS2.
Step 23: (3R)-3-Hydroxytetradecanoyl-[acyl-carrier protein] <=> trans-Tetradec-2-enoyl-[acp]. (3R)-3-Hydroxytetradecanoyl-[acyl-carrier protein] <=> trans-Tetradec-2-enoyl-[acp] + H2O (R04568, EC 2.3.1.86). Catalysed by fatty acid synthase subunit beta, fungi type: TrAFT101_001274, TrAFT101_011930.
Step 24: trans-Tetradec-2-enoyl-[acp] <=> Tetradecanoyl-[acp]. Tetradecanoyl-[acp] + NADP+ <=> trans-Tetradec-2-enoyl-[acp] + NADPH + H+ (R04967, EC 2.3.1.86, 1.3.1.-). Catalysed by fatty acid synthase subunit beta, fungi type: TrAFT101_001274, TrAFT101_011930; mitochondrial enoyl-[acyl-carrier protein] reductase / trans-2-enoyl-CoA reductase: TrAFT101_010169.
Step 25: Tetradecanoyl-[acp] + Malonyl-[acyl-carrier protein] => 3-Oxohexadecanoyl-[acp]. Tetradecanoyl-[acp] + Malonyl-[acyl-carrier protein] <=> 3-Oxohexadecanoyl-[acp] + CO2 + Acyl-carrier protein (R04968, EC 2.3.1.179, 2.3.1.86). Catalysed by fatty acid synthase subunit alpha, fungi type: TrAFT101_011931, FAS2; 3-oxoacyl-[acyl-carrier-protein] synthase II: TrAFT101_004110.
Step 26: 3-Oxohexadecanoyl-[acp] <=> (3R)-3-Hydroxypalmitoyl-[acyl-carrier protein]. (3R)-3-Hydroxypalmitoyl-[acyl-carrier protein] + NADP+ <=> 3-Oxohexadecanoyl-[acp] + NADPH + H+ (R04543, EC 1.1.1.100, 2.3.1.86). Catalysed by 3-oxoacyl-[acyl-carrier protein] reductase: TrAFT101_011249, TrAFT101_009488, TrAFT101_007963, TrAFT101_002221, TrAFT101_011389; fatty acid synthase subunit alpha, fungi type: TrAFT101_011931, FAS2.
Step 27: (3R)-3-Hydroxypalmitoyl-[acyl-carrier protein] <=> trans-Hexadec-2-enoyl-[acp]. (3R)-3-Hydroxypalmitoyl-[acyl-carrier protein] <=> trans-Hexadec-2-enoyl-[acp] + H2O (R04544, EC 2.3.1.86). Catalysed by fatty acid synthase subunit beta, fungi type: TrAFT101_001274, TrAFT101_011930.
Step 28: trans-Hexadec-2-enoyl-[acp] <=> Hexadecanoyl-[acp]. Hexadecanoyl-[acp] + NADP+ <=> trans-Hexadec-2-enoyl-[acp] + NADPH + H+ (R04970, EC 2.3.1.86, 1.3.1.-). Catalysed by fatty acid synthase subunit beta, fungi type: TrAFT101_001274, TrAFT101_011930; mitochondrial enoyl-[acyl-carrier protein] reductase / trans-2-enoyl-CoA reductase: TrAFT101_010169.

[Reaction sequence 2]
Step 1: Acetyl-CoA <=> Malonyl-CoA. ATP + Acetyl-CoA + HCO3- <=> ADP + Orthophosphate + Malonyl-CoA (R00742, EC 6.4.1.2). Catalysed by acetyl-CoA carboxylase / biotin carboxylase 1: CUT6 (36613097).
Step 2: Malonyl-CoA => Malonyl-[acyl-carrier protein]. Malonyl-CoA + Acyl-carrier protein <=> CoA + Malonyl-[acyl-carrier protein] (R01626, EC 2.3.1.39, 2.3.1.86). Catalysed by [acyl-carrier-protein] S-malonyltransferase: TrAFT101_006914 (90966774); fatty acid synthase subunit beta, fungi type: TrAFT101_001274, TrAFT101_011930.
Step 3: From the substrate of step 1: Acetyl-CoA => Acetyl-[acyl-carrier protein]. Acetyl-CoA + Acyl-carrier protein <=> CoA + Acetyl-[acyl-carrier protein] (R01624, EC 2.3.1.86). Catalysed by fatty acid synthase subunit beta, fungi type: TrAFT101_001274, TrAFT101_011930.
Step 4: Acetyl-[acyl-carrier protein] + Malonyl-[acyl-carrier protein] => Acetoacetyl-[acp]. Reaction R04355 (TrAFT101_011931, FAS2, TrAFT101_004110), as in step 1 of reaction sequence 1.

[Further reactions]
- Hexadecanoic acid => Palmitoyl-CoA. ATP + Hexadecanoic acid + CoA <=> AMP + Palmitoyl-CoA + Diphosphate (R01280, EC 6.2.1.3). Catalysed by long-chain-fatty-acid---CoA ligase: TrAFT101_004939 (36610267), TrAFT101_002559 (36614382).
- Acyl-[acyl-carrier protein] + Malonyl-[acyl-carrier protein] => 3-Oxoacyl-[acyl-carrier protein]. Acyl-[acyl-carrier protein] + Malonyl-[acyl-carrier protein] <=> 3-Oxoacyl-[acyl-carrier protein] + CO2 + Acyl-carrier protein (R02768, EC 2.3.1.179). Catalysed by 3-oxoacyl-[acyl-carrier-protein] synthase II: TrAFT101_004110.
- 3-Oxoacyl-[acyl-carrier protein] <=> (3R)-3-Hydroxyacyl-[acyl-carrier protein]. (3R)-3-Hydroxyacyl-[acyl-carrier protein] + NADP+ <=> 3-Oxoacyl-[acyl-carrier protein] + NADPH + H+ (R02767, EC 1.1.1.100). Catalysed by 3-oxoacyl-[acyl-carrier protein] reductase: TrAFT101_011249, TrAFT101_009488, TrAFT101_007963, TrAFT101_002221, TrAFT101_011389.
- trans-2,3-Dehydroacyl-[acyl-carrier protein] <=> Acyl-[acyl-carrier protein]. Acyl-[acyl-carrier protein] + NADP+ <=> trans-2,3-Dehydroacyl-[acyl-carrier protein] + NADPH + H+ (R01404, EC 1.3.1.-). Catalysed by fatty acid synthase subunit beta, fungi type: TrAFT101_001274, TrAFT101_011930; mitochondrial enoyl-[acyl-carrier protein] reductase / trans-2-enoyl-CoA reductase: TrAFT101_010169.
- Hexadecanoyl-[acp] + Malonyl-[acyl-carrier protein] => 3-Oxostearoyl-[acp]. Hexadecanoyl-[acp] + Malonyl-[acyl-carrier protein] <=> 3-Oxostearoyl-[acp] + Acyl-carrier protein + CO2 (R07762, EC 2.3.1.179). Catalysed by 3-oxoacyl-[acyl-carrier-protein] synthase II: TrAFT101_004110.
- 3-Oxostearoyl-[acp] <=> (3R)-3-Hydroxyoctadecanoyl-[acyl-carrier protein]. 3-Oxostearoyl-[acp] + NADPH + H+ <=> (3R)-3-Hydroxyoctadecanoyl-[acyl-carrier protein] + NADP+ (R07763, EC 1.1.1.100). Catalysed by 3-oxoacyl-[acyl-carrier protein] reductase: TrAFT101_011249, TrAFT101_009488, TrAFT101_007963, TrAFT101_002221, TrAFT101_011389.
- Hexadecanoyl-[acp] => Palmitoyl-CoA. Hexadecanoyl-[acp] + CoA <=> Palmitoyl-CoA + Acyl-carrier protein (R10700, EC 2.3.1.86). Catalysed by fatty acid synthase subunit beta, fungi type: TrAFT101_001274, TrAFT101_011930.
- Long-chain fatty acid => Long-chain acyl-CoA. ATP + Long-chain fatty acid + CoA <=> AMP + Diphosphate + Long-chain acyl-CoA (R00390, EC 6.2.1.3). Catalysed by long-chain-fatty-acid---CoA ligase: TrAFT101_004939, TrAFT101_002559.
- Malonyl-CoA + Acetyl-CoA => Long-chain acyl-CoA. Acetyl-CoA + n Malonyl-CoA + 2n NADPH + 4n H+ <=> Long-chain acyl-CoA + n CoA + n CO2 + 2n NADP+ + n H2O (R05190, EC 2.3.1.86). Catalysed by fatty acid synthase subunit alpha, fungi type: TrAFT101_011931, FAS2; fatty acid synthase subunit beta, fungi type: TrAFT101_001274, TrAFT101_011930.
- Malonate => Malonyl-CoA. ATP + Malonate + CoA <=> AMP + Diphosphate + Malonyl-CoA (R12300, EC 6.2.1.76, 6.2.1.-). Catalysed by malonyl-CoA/methylmalonyl-CoA synthetase: TrAFT101_005288 (36609170), TrAFT101_008268 (36613732).

This pathway is Fatty acid biosynthesis - Trichoderma asperellum.
KEGG pathway tasp00061
Class: Metabolism > Lipid metabolism

[Modules complete in this genome]
- beta-Oxidation, acyl-CoA synthesis (M00086)
- Fatty acid biosynthesis, initiation (M00082)
- Fatty acid biosynthesis, elongation (M00083)
